Chlorocyclohexane and chlorobenzene degradation in Vibrio ziniensis
Subsystem of 2711221.3 (emmamglass/ProbioticsAndWomensHealth), a genome-scale metabolic model of Vibrio ziniensis. It holds 10 reactions and 7 genes.
The model file names no subsystems; reactions are grouped by the subsystem or pathway that their identifiers have in BiGG, VMH, KEGG or MetaCyc, so a group may be only a fragment of its pathway.
The model names genes by KEGG entries, such as aba:Acid345_2787. These are probably homologs, not this organism's own genes.

- trans-4-Carboxymethylenebut-2-en-4-olide + H2O <=> Maleylacetate + H+ in the cytosol. 4-carboxymethylenebut-2-en-4-olide lactonohydrolase (EC 3.1.1.45), encoded by aba:Acid345_2787 or dpg:DESPIGER_0862 or xba:C7S18_18470 or vfl:AL536_08890 or lgl:AO203_08880.
- 4-Carboxymethylenebut-2-en-4-olide + H2O <=> H+ + Maleylacetate in the cytosol. 4-Carboxymethylenebut-2-en-4-olide lactonohydrolase (EC 3.1.1.45), encoded by aba:Acid345_2787 or dpg:DESPIGER_0862 or xba:C7S18_18470 or vfl:AL536_08890 or lgl:AO203_08880.
- 2,5-Dichloro-carboxymethylenebut-2-en-4-olide + H2O => 2,5-Dichloro-4-oxohex-2-enedioate + H+ in the cytosol. 4-carboxymethylenebut-2-en-4-olide lactonohydrolase (EC 3.1.1.45), encoded by aba:Acid345_2787 or dpg:DESPIGER_0862 or xba:C7S18_18470 or vfl:AL536_08890 or lgl:AO203_08880.
- 2,3,5-Trichlorodienelactone + H2O => 2,3,5-Trichloromaleylacetate + H+ in the cytosol. 2,3,5-trichlorodienelactone lactonohydrolase (EC 3.1.1.45), encoded by aba:Acid345_2787 or dpg:DESPIGER_0862 or xba:C7S18_18470 or vfl:AL536_08890 or lgl:AO203_08880.
- 3-Chloro-cis,cis-muconate + H+ <=> Protoanemonin + CO2 + Cl- in the cytosol. rxn03691 (EC 5.5.1.1), encoded by apb:SAR116_1527.
- 2,4,5-Trichloro-2,5-cyclohexadiene-1-ol + H2O <=> 2,5-Dichloro-2,5-cyclohexadiene-1,4-diol + H+ + Cl- in the cytosol. LINB2-RXN (EC 3.8.1.5), encoded by dia:Dtpsy_1592.
- 1,3,4,6-Tetrachloro-1,4-cyclohexadiene + H2O <=> H+ + Cl- + 2,4,5-Trichloro-2,5-cyclohexadiene-1-ol in the cytosol. 1,3,4,6-Tetrachloro-1,4-cyclohexadiene chlorohydrolase (EC 3.8.1.5), encoded by dia:Dtpsy_1592.
- beta-BHC + H2O <=> beta-2,3,4,5,6-Pentachlorocyclohexanol + H+ + Cl- in the cytosol. beta-hexachlorocyclohexane halidohydrolase (EC 3.8.1.5), encoded by dia:Dtpsy_1592.
- H2O + beta-2,3,4,5,6-Pentachlorocyclohexanol <=> beta-2,3,5,6-Tetrachloro-1,4-cyclohexanediol + H+ + Cl- in the cytosol. beta-2,3,4,5,6-Pentachlorocyclohexanol halidohydrolase (EC 3.8.1.5), encoded by dia:Dtpsy_1592.
- Protoanemonin + H2O <=> cis-Acetylacrylate + H+ in the cytosol. Protoanemonin lactonohydrolase (EC 3.1.1.45), encoded by aba:Acid345_2787 or dpg:DESPIGER_0862 or xba:C7S18_18470 or vfl:AL536_08890 or lgl:AO203_08880.